Alanine and Aspartate Metabolism in Streptomyces olivaceus NRRL B 3009
Subsystem of EMBL GEMs Streptomyces olivaceus NRRL B 3009, a genome-scale metabolic model of Streptomyces olivaceus NRRL B 3009. It holds 6 reactions and 11 genes.
The model file names no subsystems; reactions are grouped by the subsystem or pathway that their identifiers have in BiGG, VMH, KEGG or MetaCyc, so a group may be only a fragment of its pathway.

1. Alanine racemase, EC 5.1.1.1
   L-Alanine <=> D-Alanine  (cytosol)
   Genes: WP_031041459.1

2. L-alanine transaminase, EC 2.6.1.2
   2-Oxoglutarate + L-Alanine <=> L-Glutamate + Pyruvate  (cytosol)
   Genes: WP_031033300.1 or FYC74_RS07700 [WP_031034556_1]

3. Aspartate transaminase, EC 2.6.1.1
   2-Oxoglutarate + L-Aspartate <=> L-Glutamate + Oxaloacetate  (cytosol)
   Genes: FYC74_RS07700 [WP_031034556_1] or WP_031034843.1 or WP_031037499.1 or WP_031045759.1 or WP_031046596.1

4. E L-alanine-alpha-keto acid aminotransferase, EC 2.6.1.12
   L-Alanine + Oxaloacetate <=> L-Aspartate + Pyruvate  (cytosol)
   Genes: WP_031046596.1

5. Asparagine synthase (glutamine-hydrolysing), EC 6.3.5.4
   L-Aspartate + ATP + L-Glutamine + H2O => AMP + L-Asparagine + L-Glutamate + H+ + Diphosphate  (cytosol)
   Genes: WP_031032109.1 or WP_031032256.1 or WP_052410794.1

6. L-aspartate oxidase, EC 1.4.3.2
   L-Aspartate + H2O + O2 => Hydrogen peroxide + Ammonium + Oxaloacetate  (cytosol)
   Genes: WP_031047261.1

Genes: WP_031041459.1, WP_031033300.1, FYC74_RS07700, WP_031032109.1, WP_031032256.1, WP_052410794.1, WP_031047261.1, WP_031034843.1, WP_031037499.1, WP_031045759.1, WP_031046596.1